Organism: Mus musculus
Source: Rat Genome Database Pathway Ontology annotations
Evidence codes: ISO sequence orthology

Genes annotated directly (7):
- Boc (BOC cell adhesion associated, oncogene regulated): ISO PMID:18772397
- Lrp2 (low density lipoprotein receptor-related protein 2): ISO PMID:18772397
- Gli1 (GLI-Kruppel family member GLI1): ISO PMID:18772397; ISO PMID:21186299
- Dhh (desert hedgehog): ISO PMID:11118005
- Shh: ISO PMID:19506583
- Gli3 (GLI-Kruppel family member GLI3): ISO PMID:18772397
- Smo (smoothened, frizzled class receptor): ISO PMID:9422511

Pathway: altered Hedgehog signaling pathway
A Hedgehog signaling pathway that deviates from what its normal course should be. Aberrant Hedgehog signaling pathway has been involved in a number of human cancers.
Identifier: PW:0000321
Parent terms: is a Hedgehog signaling pathway; is a altered signaling pathway pertinent to development
